L-lysine degradation via saccharopine pathway in Paenibacillus wynnii

Class: Amino-acid degradation. Proteins placed by automatic annotation (unreviewed entries).

Sub-pathway: glutaryl-CoA from L-lysine
Step 6 of 6: dihydrolipoyllysine-residue succinyltransferase (EC 2.3.1.61). Genes: PWYN_10275 (A0A098MCD0)
  N(6)-[(R)-dihydrolipoyl]-L-lysyl-[protein] + succinyl-CoA = N(6)-[(R)-S(8)-succinyldihydrolipoyl]-L-lysyl-[protein] + CoA [RHEA:15213]
